D-alanine biosynthesis in Marisediminicola antarctica

Class: Amino-acid biosynthesis. Proteins placed by automatic annotation (unreviewed entries).

Sub-pathway: D-alanine from L-alanine
Step 1 of 1: alanine racemase (EC 5.1.1.1). Genes: BHD05_04855 (A0A7L5AH31)
  L-alanine = D-alanine [RHEA:20249]
